Aminoacyl-tRNA biosynthesis in unclassified Lachnospiraceae (metagenomic species pangenome msp_0579)
Subsystem of Gut microbiome atlas model msp_0579, a genome-scale metabolic model of unclassified Lachnospiraceae (metagenomic species pangenome msp_0579). It holds 17 reactions.
The model file names no subsystems; reactions are grouped by the subsystem or pathway that their identifiers have in BiGG, VMH, KEGG or MetaCyc, so a group may be only a fragment of its pathway.

reaction | equation | compartment | EC | gene rule | PMID
L-Tyrosine:tRNA(Tyr) ligase (AMP-forming) | ATP + H+ + L-Tyrosine + tRNA(Tyr) -> PPi + AMP + L-Tyrosyl-tRNA(Tyr) | cytosol | 6.1.1.1 | - | -
L-Alanine:tRNA(Ala) ligase (AMP-forming) | ATP + L-Alanine + H+ + tRNA(Ala) -> PPi + AMP + L-Alanyl-tRNA | cytosol | 6.1.1.7 | - | -
L-Arginine:tRNA(Arg) ligase (AMP-forming) | ATP + L-Arginine + H+ + tRNA(Arg) -> PPi + AMP + L-Arginyl-tRNA | cytosol | 6.1.1.19 | - | -
L-Asparagine:tRNA(Asn) ligase (AMP-forming) | ATP + H+ + L-Asparagine + tRNA(Asn) -> PPi + AMP + Asn-tRNA(Asn) | cytosol | 6.1.1.22 | - | -
L-Cysteine:tRNA(Cys) ligase (AMP-forming) | ATP + H+ + L-Cysteine + tRNA(Cys) -> PPi + AMP + L-Cysteinyl-tRNA(Cys) | cytosol | 6.1.1.16 | - | -
L-Glutamine:tRNA(Gln) ligase (AMP-forming) | ATP + L-Glutamine + H+ + tRNA(Gln) -> PPi + AMP + Gln-tRNA(Gln) | cytosol | 6.1.1.18 | - | -
Glycine:tRNA(Gly) ligase (AMP-forming) | ATP + Glycine + H+ + tRNA(Gly) -> PPi + AMP + Glycyl-tRNA(Gly) | cytosol | 6.1.1.14 | - | -
L-Histidine:tRNA(His) ligase (AMP-forming) | ATP + H+ + L-Histidine + tRNA(His) -> PPi + AMP + L-Histidyl-tRNA(His) | cytosol | 6.1.1.21 | - | -
L-Isoleucine:tRNA(Ile) ligase (AMP-forming) | ATP + H+ + L-Isoleucine + tRNA(Ile) -> PPi + AMP + L-Isoleucyl-tRNA(Ile) | cytosol | 6.1.1.5 | - | -
L-Leucine:tRNA(Leu) ligase (AMP-forming) | ATP + H+ + L-Leucine + tRNA(Leu) -> PPi + AMP + L-Leucyl-tRNA | cytosol | 6.1.1.4 | - | -
L-Methionine:tRNAMet ligase (AMP-forming) | ATP + L-Methionine + H+ + tRNA(Met) -> PPi + AMP + L-Methionyl-tRNA | cytosol | 6.1.1.10 | - | -
L-Phenylalanine:tRNA(Ala) ligase (AMP-forming) | ATP + L-Phenylalanine + H+ + tRNA(Phe) -> PPi + AMP + L-Phenylalanyl-tRNA(Phe) | cytosol | 6.1.1.20 | - | -
L-Proline:tRNA(Pro) ligase (AMP-forming) | ATP + H+ + L-Proline + tRNA(Pro) -> PPi + AMP + L-Prolyl-tRNA(Pro) | cytosol | 6.1.1.15 | - | -
L-Serine:tRNA(Ser) ligase (AMP-forming) | ATP + L-Serine + tRNA(Ser) -> PPi + AMP + L-Seryl-tRNA(Ser) | cytosol | 6.1.1.11 | - | -
L-Threonine:tRNA(Thr) ligase (AMP-forming) | ATP + L-Threonine + tRNA(Thr) -> PPi + AMP + L-Threonyl-tRNA(Thr) | cytosol | 6.1.1.3 | - | -
L-Valine:tRNAVal ligase (AMP-forming) | ATP + H+ + L-Valine + tRNA(Val) -> PPi + AMP + L-Valyl-tRNA(Val) | cytosol | 6.1.1.9 | - | -
L-Aspartate:tRNA(Asp) ligase (AMP-forming) | ATP + L-Aspartate + H+ + tRNA(Asp) -> PPi + AMP + L-Aspartyl-tRNA(Asp) | cytosol | 6.1.1.12, 6.1.1.23 | - | -